Folate biosynthesis - Alligator sinensis (Chinese alligator)
KEGG pathway asn00790
Organism: Alligator sinensis (Chinese alligator) (Eukaryotes > Animals > Reptiles > Crocodylia)
The steps and any description are KEGG's general ones. This genome's genes are matched to them by orthology.
Class: Metabolism > Metabolism of cofactors and vitamins

[Tetrahydrobiopterin biosynthesis, GTP => BH4 (module M00842, complete in this genome)]
1) GTP => Formamidopyrimidine nucleoside triphosphate. GTP + H2O <=> Formamidopyrimidine nucleoside triphosphate (R00428, EC 3.5.4.16). Catalysed by GTP cyclohydrolase IA: GCH1 (102388441), 102374022.
2) Formamidopyrimidine nucleoside triphosphate => 2,5-Diaminopyrimidine nucleoside triphosphate. Formamidopyrimidine nucleoside triphosphate + H2O <=> 2,5-Diaminopyrimidine nucleoside triphosphate + Formate (R05046, EC 3.5.4.16). Catalysed by GTP cyclohydrolase IA: GCH1, 102374022.
3) 2,5-Diaminopyrimidine nucleoside triphosphate <=> 2,5-Diamino-6-(5'-triphosphoryl-3',4'-trihydroxy-2'-oxopentyl)-amino-4-oxopyrimidine (R05048, EC 3.5.4.16). Catalysed by GTP cyclohydrolase IA: GCH1, 102374022.
4) 2,5-Diamino-6-(5'-triphosphoryl-3',4'-trihydroxy-2'-oxopentyl)-amino-4-oxopyrimidine => 7,8-Dihydroneopterin 3'-triphosphate. 7,8-Dihydroneopterin 3'-triphosphate + H2O <=> 2,5-Diamino-6-(5'-triphosphoryl-3',4'-trihydroxy-2'-oxopentyl)-amino-4-oxopyrimidine (R04639, EC 3.5.4.16). Catalysed by GTP cyclohydrolase IA: GCH1, 102374022.
5) 7,8-Dihydroneopterin 3'-triphosphate => 6-Pyruvoyltetrahydropterin. 7,8-Dihydroneopterin 3'-triphosphate <=> 6-Pyruvoyltetrahydropterin + Triphosphate (R04286, EC 4.2.3.12). Catalysed by 6-pyruvoyltetrahydropterin/6-carboxytetrahydropterin synthase: PTS (102370397), 102370641.
6) 6-Pyruvoyltetrahydropterin => Tetrahydrobiopterin. Tetrahydrobiopterin + 2 NADP+ <=> 6-Pyruvoyltetrahydropterin + 2 NADPH + 2 H+ (R08208, EC 1.1.1.153). Catalysed by sepiapterin reductase: SPR (102376190).

[Molybdenum cofactor biosynthesis, GTP => molybdenum cofactor (module M00880, complete in this genome)]
1) GTP => (8S)-3',8-Cyclo-7,8-dihydroguanosine 5'-triphosphate. GTP + S-Adenosyl-L-methionine + Reduced acceptor <=> (8S)-3',8-Cyclo-7,8-dihydroguanosine 5'-triphosphate + 5'-Deoxyadenosine + L-Methionine + Acceptor (R09394, EC 4.1.99.22). Catalysed by GTP 3',8-cyclase / cyclic pyranopterin monophosphate synthase: MOCS1 (102379459).
2) (8S)-3',8-Cyclo-7,8-dihydroguanosine 5'-triphosphate => Precursor Z. (8S)-3',8-Cyclo-7,8-dihydroguanosine 5'-triphosphate + H2O <=> Precursor Z + Diphosphate (R11372, EC 4.6.1.17). Catalysed by GTP 3',8-cyclase / cyclic pyranopterin monophosphate synthase: MOCS1.
3) Precursor Z => Molybdopterin. Precursor Z + 2 Thiocarboxy-[sulfur-carrier protein] <=> Molybdopterin + 2 Sulfur-carrier protein (R09395, EC 2.8.1.12). Catalysed by molybdopterin synthase catalytic subunit: 102379010.
4) Molybdopterin => Adenylated molybdopterin. ATP + Molybdopterin <=> Diphosphate + Adenylated molybdopterin (R09726, EC 2.7.7.75). Catalysed by gephyrin: GPHN (102374885).
5) Adenylated molybdopterin => Molybdoenzyme molybdenum cofactor. Adenylated molybdopterin + Molybdate <=> Molybdoenzyme molybdenum cofactor + AMP + H2O (R09735, EC 2.10.1.1). Catalysed by gephyrin: GPHN.

[Tetrahydrofolate biosynthesis, GTP => THF (module M00126, partly present)]
1) GTP => Formamidopyrimidine nucleoside triphosphate. Reaction R00428 (GCH1, 102374022), as in step 1 of module M00842.
2) Formamidopyrimidine nucleoside triphosphate => 2,5-Diaminopyrimidine nucleoside triphosphate. Reaction R05046 (GCH1, 102374022), as in step 2 of module M00842.
3) 2,5-Diaminopyrimidine nucleoside triphosphate => 2,5-Diamino-6-(5'-triphosphoryl-3',4'-trihydroxy-2'-oxopentyl)-amino-4-oxopyrimidine. Reaction R05048 (GCH1, 102374022), as in step 3 of module M00842.
4) 2,5-Diamino-6-(5'-triphosphoryl-3',4'-trihydroxy-2'-oxopentyl)-amino-4-oxopyrimidine => 7,8-Dihydroneopterin 3'-triphosphate. Reaction R04639 (GCH1, 102374022), as in step 4 of module M00842.
5) 7,8-Dihydroneopterin 3'-triphosphate => Dihydroneopterin phosphate. Reaction R04638. No gene is listed for this step.
6) Dihydroneopterin phosphate => 7,8-Dihydroneopterin. Reaction R04621. No gene is listed for this step.
Alternative to steps 5-6: 7,8-Dihydroneopterin 3'-triphosphate => 7,8-Dihydroneopterin. 7,8-Dihydroneopterin 3'-triphosphate + 3 H2O <=> 7,8-Dihydroneopterin + 3 Orthophosphate (R04620, EC 3.1.3.1). Catalysed by alkaline phosphatase: 102367858, ALPL (102387254), 102388757.
7) 7,8-Dihydroneopterin => 6-(Hydroxymethyl)-7,8-dihydropterin. Reaction R03504. No gene is listed for this step.
8) 6-(Hydroxymethyl)-7,8-dihydropterin => 6-Hydroxymethyl-7,8-dihydropterin diphosphate. Reaction R03503. No gene is listed for this step.
9) From the product of step 7: 6-(Hydroxymethyl)-7,8-dihydropterin => Dihydropteroate. Reaction R03066. No gene is listed for this step.
10) From the product of step 8: 6-Hydroxymethyl-7,8-dihydropterin diphosphate => Dihydropteroate. Reaction R03067. No gene is listed for this step.
11) Dihydropteroate => Dihydrofolate. ATP + Dihydropteroate + L-Glutamate <=> ADP + Orthophosphate + Dihydrofolate (R02237, EC 6.3.2.17). Catalysed by folylpolyglutamate synthase: FPGS (102387613).
12) Dihydrofolate <=> Tetrahydrofolate. Tetrahydrofolate + NAD+ <=> Dihydrofolate + NADH + H+ (R00936, EC 1.5.1.3). Catalysed by dihydrofolate reductase: DHFR (102384225). Alternatively: Tetrahydrofolate + NADP+ <=> Dihydrofolate + NADPH + H+ (R00939, EC 1.5.1.3). Catalysed by dihydrofolate reductase: DHFR.

[Further reactions]
7,8-Dihydroneopterin 3'-triphosphate => 6-Carboxy-5,6,7,8-tetrahydropterin. 7,8-Dihydroneopterin 3'-triphosphate + H2O <=> 6-Carboxy-5,6,7,8-tetrahydropterin + Acetaldehyde + Triphosphate (R09959, EC 4.1.2.50). Catalysed by 6-pyruvoyltetrahydropterin/6-carboxytetrahydropterin synthase: PTS, 102370641.
Dihydrofolate <=> Folate. Dihydrofolate + NAD+ <=> Folate + NADH + H+ (R02235, EC 1.5.1.3). Catalysed by dihydrofolate reductase: DHFR.
Folate => Tetrahydrofolate. Tetrahydrofolate + 2 NAD+ <=> Folate + 2 NADH + 2 H+ (R00937, EC 1.5.1.3). Catalysed by dihydrofolate reductase: DHFR.
Tetrahydrofolate <=> THF-L-glutamate. ATP + Tetrahydrofolate + L-Glutamate <=> ADP + Orthophosphate + THF-L-glutamate (R00942, EC 6.3.2.17). Catalysed by folylpolyglutamate synthase: FPGS.
Folate => Tetrahydrofolate. Tetrahydrofolate + 2 NADP+ <=> Folate + 2 NADPH + 2 H+ (R00940, EC 1.5.1.3). Catalysed by dihydrofolate reductase: DHFR.
Dihydrofolate <=> Folate. Dihydrofolate + NADP+ <=> Folate + NADPH + H+ (R02236, EC 1.5.1.3). Catalysed by dihydrofolate reductase: DHFR.
6-Pyruvoyltetrahydropterin => 6-Lactoyl-5,6,7,8-tetrahydropterin. 6-Lactoyl-5,6,7,8-tetrahydropterin + NADP+ <=> 6-Pyruvoyltetrahydropterin + NADPH + H+ (R04285, EC 1.1.1.184, 1.1.1.21). Catalysed by aldehyde reductase: 102373549, 102372371; carbonyl reductase 1: 102386516.
6-Lactoyl-5,6,7,8-tetrahydropterin => Tetrahydrobiopterin. Tetrahydrobiopterin + NADP+ <=> 6-Lactoyl-5,6,7,8-tetrahydropterin + NADPH + H+ (R01813, EC 1.1.1.153). Catalysed by sepiapterin reductase: SPR.
Tetrahydrobiopterin => 4a-Hydroxytetrahydrobiopterin. L-Phenylalanine + Tetrahydrobiopterin + Oxygen <=> L-Tyrosine + 4a-Hydroxytetrahydrobiopterin (R07211, EC 1.14.16.1). Catalysed by phenylalanine-4-hydroxylase: PAH (102372044).
4a-Hydroxytetrahydrobiopterin => Dihydrobiopterin. 4a-Hydroxytetrahydrobiopterin <=> Dihydrobiopterin + H2O (R04734, EC 4.2.1.96). Catalysed by 4a-hydroxytetrahydrobiopterin dehydratase: PCBD2 (102379745), PCBD1 (102373281).
Dihydrobiopterin <=> Tetrahydrobiopterin. Dihydrobiopterin + NADH + H+ <=> Tetrahydrobiopterin + NAD+ (R01793, EC 1.5.1.34). Catalysed by dihydropteridine reductase: QDPR (102380034).
Tetrahydrobiopterin => 4a-Hydroxytetrahydrobiopterin. L-Tyrosine + Tetrahydrobiopterin + Oxygen <=> 3,4-Dihydroxy-L-phenylalanine + 4a-Hydroxytetrahydrobiopterin (R07212, EC 1.14.16.2). Catalysed by tyrosine 3-monooxygenase: 102381461, TH (102378400).
Tetrahydrobiopterin => 4a-Hydroxytetrahydrobiopterin. L-Tryptophan + Tetrahydrobiopterin + Oxygen <=> 5-Hydroxy-L-tryptophan + 4a-Hydroxytetrahydrobiopterin (R07213, EC 1.14.16.4). Catalysed by tryptophan 5-monooxygenase: TPH1 (102380987), TPH2 (102376121).
Dihydrobiopterin <=> Tetrahydrobiopterin. Dihydrobiopterin + NADPH + H+ <=> Tetrahydrobiopterin + NADP+ (R01794, EC 1.5.1.34). Catalysed by dihydropteridine reductase: QDPR.
7,8-Dihydrobiopterin => Tetrahydrobiopterin. Tetrahydrobiopterin + NADP+ <=> 7,8-Dihydrobiopterin + NADPH + H+ (R11765, EC 1.5.1.3). Catalysed by dihydrofolate reductase: DHFR.
Sepiapterin => 7,8-Dihydrobiopterin. 7,8-Dihydrobiopterin + NADP+ <=> Sepiapterin + NADPH + H+ (R02975, EC 1.1.1.153, 1.1.1.184). Catalysed by sepiapterin reductase: SPR; carbonyl reductase 1: 102386516.
6-Pyruvoyltetrahydropterin => 6-(1'-Hydroxy-2'-oxopropyl)-tetrahydropterin. 6-(1'-Hydroxy-2'-oxopropyl)-tetrahydropterin + NADP+ <=> 6-Pyruvoyltetrahydropterin + NADPH + H+ (R11763, EC 1.1.1.153). Catalysed by sepiapterin reductase: SPR.
6-(1'-Hydroxy-2'-oxopropyl)-tetrahydropterin => Tetrahydrobiopterin. Tetrahydrobiopterin + NADP+ <=> 6-(1'-Hydroxy-2'-oxopropyl)-tetrahydropterin + NADPH + H+ (R11764, EC 1.1.1.21). Catalysed by aldehyde reductase: 102373549, 102372371.
Molybdoenzyme molybdenum cofactor => Thio-molybdenum cofactor. Molybdoenzyme molybdenum cofactor + L-Cysteine + Reduced acceptor + H+ <=> Thio-molybdenum cofactor + L-Alanine + H2O + Acceptor (R11583, EC 2.8.1.9). Catalysed by molybdenum cofactor sulfurtransferase: MOCOS (102371402).
THF-polyglutamate <=> THF-polyglutamate. ATP + THF-polyglutamate(n) + L-Glutamate <=> ADP + Orthophosphate + THF-polyglutamate(n+1) (R04241, EC 6.3.2.17). Catalysed by folylpolyglutamate synthase: FPGS.
THF-polyglutamate => Tetrahydrofolate. THF-polyglutamate + (n-1) H2O <=> Tetrahydrofolate + (n-1) L-Glutamate (R04242, EC 3.4.19.9). Catalysed by gamma-glutamyl hydrolase: GGH (102387582).

[Compounds on the reference map, across all species]
GTP; Tetrahydrofolate; 5-Phospho-alpha-D-ribose 1-diphosphate; 4-Hydroxybenzoate; Chorismate; Glycolaldehyde; Dihydrobiopterin; Tetrahydrobiopterin; Dihydrofolate; Folate; 4-Aminobenzoate; Sepiapterin; Dihydropteroate; 5,6,7,8-Tetrahydromethanopterin; 6-(Hydroxymethyl)-7,8-dihydropterin; 2,5-Diamino-6-(5-phospho-D-ribosylamino)pyrimidin-4(3H)-one; Pyrimidodiazepine; 7,8-Dihydrobiopterin; THF-polyglutamate; 6-Pyruvoyltetrahydropterin; 6-Lactoyl-5,6,7,8-tetrahydropterin; 6-Hydroxymethyl-7,8-dihydropterin diphosphate; 7,8-Dihydroneopterin; 7,8-Dihydroneopterin 3'-triphosphate; Formamidopyrimidine nucleoside triphosphate; 2,5-Diaminopyrimidine nucleoside triphosphate; Molybdopterin; Dihydroneopterin phosphate; Neopterin; 7,8-Dihydromethanopterin; 2,5-Diamino-6-(5'-triphosphoryl-3',4'-trihydroxy-2'-oxopentyl)-amino-4-oxopyrimidine; Biopterin; THF-L-glutamate; 4-Amino-4-deoxychorismate; 4a-Hydroxytetrahydrobiopterin; 7-Cyano-7-carbaguanine; 7-Aminomethyl-7-carbaguanine; Molybdoenzyme molybdenum cofactor; Precursor Z; Tetrahydrosarcinapterin; Adenylated molybdopterin; Guanylyl molybdenum cofactor; 6-Carboxy-5,6,7,8-tetrahydropterin; 7-Carboxy-7-carbaguanine; L-threo-Tetrahydrobiopterin; 4-(beta-D-Ribofuranosyl)aniline 5'-phosphate; N-[(7,8-Dihydropterin-6-yl)methyl]-4-(beta-D-ribofuranosyl)aniline 5'-phosphate; 7,8-Dihydroneopterin 2'-phosphate; 7,8-Dihydroneopterin 2',3'-cyclic phosphate; 5,6,7,8-Tetrahydromonapterin; 7,8-Dihydromonapterin; 7,8-Dihydroxanthopterin; 7,8-Dihydromonapterin 3'-triphosphate; 4-(beta-D-Ribofuranosyl)phenol 5'-phosphate; (8S)-3',8-Cyclo-7,8-dihydroguanosine 5'-triphosphate; Cytidylyl molybdenum cofactor; Thio-molybdenum cofactor; 6-(1'-Hydroxy-2'-oxopropyl)-tetrahydropterin

[Modules complete in this genome]
Tetrahydrobiopterin biosynthesis, GTP => BH4 (M00842)
Molybdenum cofactor biosynthesis, GTP => molybdenum cofactor (M00880)

[Related pathways]
Purine metabolism; Phenylalanine, tyrosine and tryptophan biosynthesis; One carbon pool by folate
